Regulon: L484_018032 targets
Species: Morus notabilis
Database: PlantRegMap
Method: promoter motif matches that lie in conserved elements or pass the FunTFBS conservation filter

Targets with a functional binding site (FunTFBS) (19):
L484_017767, L484_025737, L484_015092, L484_024892, L484_023976, L484_019462, L484_027347, hypothetical, L484_010889, L484_003760, L484_002784, L484_022310, L484_011298, L484_017458, L484_008338, L484_019432, L484_008819, L484_022969, L484_016791

Targets with a motif in a conserved element (90):
L484_020864, L484_016993, L484_011009, L484_023356, L484_012054, L484_027290, L484_024114, L484_014496, L484_023588, L484_021772, L484_007993, L484_020164, L484_015819, L484_004484, L484_018163, L484_008495, L484_020117, L484_023586, L484_011565, L484_021191, L484_026280, L484_015844, L484_014864, L484_005093, L484_010770,
L484_016753, L484_006764, L484_023515, L484_020945, L484_001947, L484_004758, L484_019548, L484_017828, L484_011453, L484_012928, L484_022109, L484_015683, L484_013362, L484_021891, L484_022941, L484_018560, L484_026197, L484_023516, L484_025447, L484_020488, L484_008696, L484_001298, L484_025013, L484_010275, L484_017611,
L484_017982, L484_011664, L484_004913, L484_013273, L484_024852, L484_017941, L484_009431, L484_017203, L484_005752, L484_025251, L484_025576, L484_024365, L484_007215, L484_021480, L484_026341, L484_012112, L484_001359, L484_007954, L484_022699, L484_017137, L484_015763, L484_021123, L484_024370, L484_027195, L484_014286,
L484_008938, L484_026674, L484_010456, L484_023812, L484_013033, L484_004107, L484_027342, L484_013627, L484_021462, L484_002456, L484_021512, L484_001418, L484_018618, L484_014650, L484_005606
